Organism: Alteromonas genovensis. Proteins placed by automatic annotation (unreviewed entries).

Sub-pathway: xanthine from guanine
Step 1 of 1: guanine deaminase (EC 3.5.4.3). Genes: guaD (GTQ48_05335, A0A6N9TCE2)
  guanine + H2O + H(+) = xanthine + NH4(+) [RHEA:14665]

Pathway: guanine degradation (purine metabolism) in Alteromonas genovensis.
